L-lysine degradation via saccharopine pathway in Mucilaginibacter achroorhodeus

Class: Amino-acid degradation. Proteins placed by automatic annotation (unreviewed entries).

Sub-pathway: glutaryl-CoA from L-lysine
Step 6 of 6: dihydrolipoyllysine-residue succinyltransferase (EC 2.3.1.61). Genes: odhB (FPZ42_15640, A0A563U0J7)
  N(6)-[(R)-dihydrolipoyl]-L-lysyl-[protein] + succinyl-CoA = N(6)-[(R)-S(8)-succinyldihydrolipoyl]-L-lysyl-[protein] + CoA [RHEA:15213]
